Base excision repair - Klebsiella aerogenes KCTC 2190
KEGG pathway eae03410
Organism: Klebsiella aerogenes KCTC 2190 (Prokaryotes > Bacteria > Enterobacteria > Klebsiella)
Derived from the reference map by orthology, which does not show that the pathway is active here.
Class: Genetic Information Processing > Replication and repair

Genes:
EAE_17920: endonuclease III [K10773; EC 3.2.2.-, 4.2.99.18]
EAE_00985: uracil-DNA glycosylase [K03648; EC 3.2.2.27]
EAE_03195: adenine DNA glycosylase [K03575; EC 3.2.2.31]
EAE_06375: formamidopyrimidine/5-formyluracil/5-hydroxymethyluracil DNA glycosylase [K10563; EC 3.2.2.23, 4.2.99.18]
EAE_14140: endonuclease VIII [K05522; EC 3.2.2.-, 4.2.99.18]
EAE_06020: 3-methyl-adenine DNA glycosylase I [K01246; EC 3.2.2.20]
EAE_03695: G/U mismatch-specific DNA glycosylase [K03649; EC 3.2.2.28]
EAE_21605: exonuclease III [K01142; EC 3.1.11.2]
EAE_24010: endonuclease IV [K01151; EC 3.1.21.2]
EAE_07315: DNA polymerase I [K02335; EC 2.7.7.7]
EAE_02805: ssDNA exonuclease RecJ [K07462; EC 3.1.-.-]
ligA (EAE_00345): NAD-dependent DNA ligase LigA [K01972; EC 6.5.1.2]
ligB (EAE_06430): NAD-dependent DNA ligase LigB [K01972; EC 6.5.1.2]
